Organism: Nocardia uniformis. Proteins placed by automatic annotation (unreviewed entries).

Other members. Genes: HLB23_29990 (A0A849CD38)

Pathway: methylamine degradation (one-carbon metabolism) in Nocardia uniformis.
